AGORA2 Streptomyces massiliensis AP10: Fatty acid synthesis (part 3 of 3)
Organism: Streptomyces massiliensis AP10
144 reactions and 65 genes.

105. 8-methyl-3-oxo-nonanoyl-ACPNADP+ oxidoreductase, EC 1.1.1.100
   8-methyl-3-oxo-nonanoyl-ACP + H+ + NADPH <=> 8-methyl-3-hydroxy-nonanoyl-ACP + NADP+  (cytosol)
   Genes: Streptomyces_massiliensis_AP10.RAST.CDS.6348 or Streptomyces_massiliensis_AP10.RAST.CDS.6363 or Streptomyces_massiliensis_AP10.RAST.CDS.6362 or Streptomyces_massiliensis_AP10.RAST.CDS.2708 or Streptomyces_massiliensis_AP10.RAST.CDS.2155 or Streptomyces_massiliensis_AP10.RAST.CDS.2946 or Streptomyces_massiliensis_AP10.RAST.CDS.6468 or Streptomyces_massiliensis_AP10.RAST.CDS.4407 or Streptomyces_massiliensis_AP10.RAST.CDS.1696 or Streptomyces_massiliensis_AP10.RAST.CDS.4329 or Streptomyces_massiliensis_AP10.RAST.CDS.3639 or Streptomyces_massiliensis_AP10.RAST.CDS.6343 or Streptomyces_massiliensis_AP10.RAST.CDS.6909 or Streptomyces_massiliensis_AP10.RAST.CDS.2472 or Streptomyces_massiliensis_AP10.RAST.CDS.89 or Streptomyces_massiliensis_AP10.RAST.CDS.3761 or Streptomyces_massiliensis_AP10.RAST.CDS.3640 or Streptomyces_massiliensis_AP10.RAST.CDS.820 or Streptomyces_massiliensis_AP10.RAST.CDS.3539 or Streptomyces_massiliensis_AP10.RAST.CDS.6686 or Streptomyces_massiliensis_AP10.RAST.CDS.4406 or Streptomyces_massiliensis_AP10.RAST.CDS.375 or Streptomyces_massiliensis_AP10.RAST.CDS.5622 or Streptomyces_massiliensis_AP10.RAST.CDS.2823

106. 6-methyl-trans-hept-2-enoyl-ACPNAD+ oxidoreductase (A-specific), EC 1.3.1.9
   6-methyl-trans-hept-2-enoyl-ACP + H+ + NADH => 6-methyl-heptanoyl-ACP + NAD+  (cytosol)
   Genes: Streptomyces_massiliensis_AP10.RAST.CDS.4280

107. enoyl-[acyl-carrier-protein] reductase (NADH) (n-C8:0), EC 1.3.1.9
   H+ + NADH + trans-Oct-2-enoyl-[acyl-carrier protein] => NAD+ + Octanoyl-ACP (n-C8:0ACP)  (cytosol)
   Genes: Streptomyces_massiliensis_AP10.RAST.CDS.4280

108. 3-oxoacyl-[acyl-carrier-protein] synthase (n-C10:0), EC 2.3.1.41
   H+ + Malonyl-[acyl-carrier protein] + Octanoyl-ACP (n-C8:0ACP) => 3-Oxodecanoyl-[acyl-carrier protein] + acyl carrier protein + CO2  (cytosol)
   Genes: (Streptomyces_massiliensis_AP10.RAST.CDS.6330 or Streptomyces_massiliensis_AP10.RAST.CDS.6327 or Streptomyces_massiliensis_AP10.RAST.CDS.4538 or Streptomyces_massiliensis_AP10.RAST.CDS.1898 or Streptomyces_massiliensis_AP10.RAST.CDS.6031 or Streptomyces_massiliensis_AP10.RAST.CDS.1907) and (Streptomyces_massiliensis_AP10.RAST.CDS.4523 or Streptomyces_massiliensis_AP10.RAST.CDS.6329 or Streptomyces_massiliensis_AP10.RAST.CDS.1356 or Streptomyces_massiliensis_AP10.RAST.CDS.7219 or Streptomyces_massiliensis_AP10.RAST.CDS.6797)

109. 3-oxoacyl-[acyl-carrier-protein] reductase (n-C10:0), EC 1.1.1.100
   3-Oxodecanoyl-[acyl-carrier protein] + H+ + NADPH <=> (R)-3-Hydroxydecanoyl-[acyl-carrier protein] + NADP+  (cytosol)
   Genes: Streptomyces_massiliensis_AP10.RAST.CDS.2155 or Streptomyces_massiliensis_AP10.RAST.CDS.2946 or Streptomyces_massiliensis_AP10.RAST.CDS.6468 or Streptomyces_massiliensis_AP10.RAST.CDS.6363 or Streptomyces_massiliensis_AP10.RAST.CDS.6362 or Streptomyces_massiliensis_AP10.RAST.CDS.2708 or Streptomyces_massiliensis_AP10.RAST.CDS.6348 or Streptomyces_massiliensis_AP10.RAST.CDS.2472 or Streptomyces_massiliensis_AP10.RAST.CDS.6909 or Streptomyces_massiliensis_AP10.RAST.CDS.89 or Streptomyces_massiliensis_AP10.RAST.CDS.6343 or Streptomyces_massiliensis_AP10.RAST.CDS.1696 or Streptomyces_massiliensis_AP10.RAST.CDS.4407 or Streptomyces_massiliensis_AP10.RAST.CDS.3639 or Streptomyces_massiliensis_AP10.RAST.CDS.4329 or Streptomyces_massiliensis_AP10.RAST.CDS.820 or Streptomyces_massiliensis_AP10.RAST.CDS.3640 or Streptomyces_massiliensis_AP10.RAST.CDS.3539 or Streptomyces_massiliensis_AP10.RAST.CDS.3761 or Streptomyces_massiliensis_AP10.RAST.CDS.5622 or Streptomyces_massiliensis_AP10.RAST.CDS.2823 or Streptomyces_massiliensis_AP10.RAST.CDS.4406 or Streptomyces_massiliensis_AP10.RAST.CDS.375 or Streptomyces_massiliensis_AP10.RAST.CDS.6686

110. enoyl-[acyl-carrier-protein] reductase (NADPH) (n-C8:0), EC 1.3.1.10
   H+ + NADPH + trans-Oct-2-enoyl-[acyl-carrier protein] => NADP+ + Octanoyl-ACP (n-C8:0ACP)  (cytosol)
   Genes: Streptomyces_massiliensis_AP10.RAST.CDS.2855

111. 8mtnon2eACP[c][e]:nad[c]P+ oxidoreductase (A-specific), EC 1.3.1.10
   8-methyl-trans-non-2-enoyl-ACP + H+ + NADPH => 8-methyl-nonanoyl-ACP + NADP+  (cytosol)
   Genes: Streptomyces_massiliensis_AP10.RAST.CDS.2855

112. 8-methyl-nonanoyl-ACPmalonyl-[acyl-carrier-protein] C-acyltransferase (decarboxylating), EC 2.3.1.41
   8-methyl-nonanoyl-ACP + H+ + Malonyl-[acyl-carrier protein] => 10-methyl-3-oxo-undecanoyl-ACP + acyl carrier protein + CO2  (cytosol)
   Genes: (Streptomyces_massiliensis_AP10.RAST.CDS.4523 or Streptomyces_massiliensis_AP10.RAST.CDS.7219 or Streptomyces_massiliensis_AP10.RAST.CDS.6797 or Streptomyces_massiliensis_AP10.RAST.CDS.1356 or Streptomyces_massiliensis_AP10.RAST.CDS.6329) and (Streptomyces_massiliensis_AP10.RAST.CDS.4538 or Streptomyces_massiliensis_AP10.RAST.CDS.6330 or Streptomyces_massiliensis_AP10.RAST.CDS.6327 or Streptomyces_massiliensis_AP10.RAST.CDS.6031 or Streptomyces_massiliensis_AP10.RAST.CDS.1907 or Streptomyces_massiliensis_AP10.RAST.CDS.1898)

113. 10-methyl-3-oxo-undecanoyl-ACPNADP+ oxidoreductase, EC 1.1.1.100
   10-methyl-3-oxo-undecanoyl-ACP + H+ + NADPH <=> 10-methyl-3-hydroxy-undecanoyl-ACP + NADP+  (cytosol)
   Genes: Streptomyces_massiliensis_AP10.RAST.CDS.89 or Streptomyces_massiliensis_AP10.RAST.CDS.2472 or Streptomyces_massiliensis_AP10.RAST.CDS.6909 or Streptomyces_massiliensis_AP10.RAST.CDS.6343 or Streptomyces_massiliensis_AP10.RAST.CDS.4329 or Streptomyces_massiliensis_AP10.RAST.CDS.3639 or Streptomyces_massiliensis_AP10.RAST.CDS.4407 or Streptomyces_massiliensis_AP10.RAST.CDS.1696 or Streptomyces_massiliensis_AP10.RAST.CDS.2946 or Streptomyces_massiliensis_AP10.RAST.CDS.6468 or Streptomyces_massiliensis_AP10.RAST.CDS.2155 or Streptomyces_massiliensis_AP10.RAST.CDS.2708 or Streptomyces_massiliensis_AP10.RAST.CDS.6362 or Streptomyces_massiliensis_AP10.RAST.CDS.6363 or Streptomyces_massiliensis_AP10.RAST.CDS.6348 or Streptomyces_massiliensis_AP10.RAST.CDS.2823 or Streptomyces_massiliensis_AP10.RAST.CDS.5622 or Streptomyces_massiliensis_AP10.RAST.CDS.375 or Streptomyces_massiliensis_AP10.RAST.CDS.4406 or Streptomyces_massiliensis_AP10.RAST.CDS.6686 or Streptomyces_massiliensis_AP10.RAST.CDS.3539 or Streptomyces_massiliensis_AP10.RAST.CDS.3640 or Streptomyces_massiliensis_AP10.RAST.CDS.820 or Streptomyces_massiliensis_AP10.RAST.CDS.3761

114. 8-methyl-trans-non-2-enoyl-ACPNAD+ oxidoreductase (A-specific), EC 1.3.1.9
   8-methyl-trans-non-2-enoyl-ACP + H+ + NADH => 8-methyl-nonanoyl-ACP + NAD+  (cytosol)
   Genes: Streptomyces_massiliensis_AP10.RAST.CDS.4280

115. 3-hydroxyacyl-CoA dehydratase (3-hydroxyisobutyryl-CoA), EC 4.2.1.17
   2-Methylprop-2-enoyl-CoA + H2O => (S)-3-Hydroxyisobutyryl-CoA  (cytosol)
   Genes: Streptomyces_massiliensis_AP10.RAST.CDS.4469 or Streptomyces_massiliensis_AP10.RAST.CDS.4139 or Streptomyces_massiliensis_AP10.RAST.CDS.6431 or Streptomyces_massiliensis_AP10.RAST.CDS.1546 or Streptomyces_massiliensis_AP10.RAST.CDS.4294 or Streptomyces_massiliensis_AP10.RAST.CDS.5788

116. 2-Methylprop-2-enoyl-CoA (2-Methylbut-2-enoyl-CoA), EC 4.2.1.17
   2-methylcrotonoyl-CoA(4-) + H2O <=> (2S,3S)-3-hydroxy-2-methylbutanoyl-CoA(4-)  (cytosol)
   Genes: (Streptomyces_massiliensis_AP10.RAST.CDS.5788 or Streptomyces_massiliensis_AP10.RAST.CDS.1546 or Streptomyces_massiliensis_AP10.RAST.CDS.4294 or Streptomyces_massiliensis_AP10.RAST.CDS.4469 or Streptomyces_massiliensis_AP10.RAST.CDS.4139 or Streptomyces_massiliensis_AP10.RAST.CDS.6431) or (Streptomyces_massiliensis_AP10.RAST.CDS.4154 or Streptomyces_massiliensis_AP10.RAST.CDS.4155)

117. 3-hydroxyacyl-CoA dehydrogenase (2-Methylacetoacetyl-CoA), EC 1.1.1.35
   (2S,3S)-3-hydroxy-2-methylbutanoyl-CoA(4-) + NAD+ <=> 2-methylacetoacetyl-CoA(4-) + H+ + NADH  (cytosol)
   Genes: (Streptomyces_massiliensis_AP10.RAST.CDS.4155 or Streptomyces_massiliensis_AP10.RAST.CDS.4154) and (Streptomyces_massiliensis_AP10.RAST.CDS.3586 or Streptomyces_massiliensis_AP10.RAST.CDS.6455 or Streptomyces_massiliensis_AP10.RAST.CDS.6032 or Streptomyces_massiliensis_AP10.RAST.CDS.2907 or Streptomyces_massiliensis_AP10.RAST.CDS.4155 or Streptomyces_massiliensis_AP10.RAST.CDS.4154 or Streptomyces_massiliensis_AP10.RAST.CDS.4537 or Streptomyces_massiliensis_AP10.RAST.CDS.6431 or Streptomyces_massiliensis_AP10.RAST.CDS.1981 or Streptomyces_massiliensis_AP10.RAST.CDS.1773)

118. Fatty-Acid- Coenzyme A Ligase (Tetradecanoate), EC 6.2.1.3
   ATP + CoA + tetradecanoate (n-C14:0) => AMP + Diphosphate + Tetradecanoyl-CoA (n-C14:0CoA)  (cytosol)
   Genes: Streptomyces_massiliensis_AP10.RAST.CDS.5871 or Streptomyces_massiliensis_AP10.RAST.CDS.677 or Streptomyces_massiliensis_AP10.RAST.CDS.678 or Streptomyces_massiliensis_AP10.RAST.CDS.4558 or Streptomyces_massiliensis_AP10.RAST.CDS.1498 or Streptomyces_massiliensis_AP10.RAST.CDS.1400 or Streptomyces_massiliensis_AP10.RAST.CDS.1417 or Streptomyces_massiliensis_AP10.RAST.CDS.3535 or Streptomyces_massiliensis_AP10.RAST.CDS.6714 or Streptomyces_massiliensis_AP10.RAST.CDS.6708 or Streptomyces_massiliensis_AP10.RAST.CDS.6942 or Streptomyces_massiliensis_AP10.RAST.CDS.14 or Streptomyces_massiliensis_AP10.RAST.CDS.5086

119. C160 Fatty Acid Activation, EC 6.2.1.3
   ATP + CoA + Hexadecanoate (n-C16:0) => AMP + Palmitoyl-CoA (n-C16:0CoA) + Diphosphate  (cytosol)
   Genes: Streptomyces_massiliensis_AP10.RAST.CDS.1498 or Streptomyces_massiliensis_AP10.RAST.CDS.4558 or Streptomyces_massiliensis_AP10.RAST.CDS.5871 or Streptomyces_massiliensis_AP10.RAST.CDS.678 or Streptomyces_massiliensis_AP10.RAST.CDS.677 or Streptomyces_massiliensis_AP10.RAST.CDS.6708 or Streptomyces_massiliensis_AP10.RAST.CDS.6942 or Streptomyces_massiliensis_AP10.RAST.CDS.14 or Streptomyces_massiliensis_AP10.RAST.CDS.5086 or Streptomyces_massiliensis_AP10.RAST.CDS.1400 or Streptomyces_massiliensis_AP10.RAST.CDS.1417 or Streptomyces_massiliensis_AP10.RAST.CDS.3535 or Streptomyces_massiliensis_AP10.RAST.CDS.6714

120. Fatty-Acid- Coenzyme A Ligase (Hexadecenoate)
   ATP + CoA + Hexadecenoate (n-C16:1) <=> AMP + Hexadecenoyl-CoA (n-C16:1CoA) + Diphosphate  (cytosol)
   Genes: Streptomyces_massiliensis_AP10.RAST.CDS.677 or Streptomyces_massiliensis_AP10.RAST.CDS.678 or Streptomyces_massiliensis_AP10.RAST.CDS.5871 or Streptomyces_massiliensis_AP10.RAST.CDS.4558 or Streptomyces_massiliensis_AP10.RAST.CDS.1498 or Streptomyces_massiliensis_AP10.RAST.CDS.3535 or Streptomyces_massiliensis_AP10.RAST.CDS.6714 or Streptomyces_massiliensis_AP10.RAST.CDS.1400 or Streptomyces_massiliensis_AP10.RAST.CDS.1417 or Streptomyces_massiliensis_AP10.RAST.CDS.5086 or Streptomyces_massiliensis_AP10.RAST.CDS.14 or Streptomyces_massiliensis_AP10.RAST.CDS.6942 or Streptomyces_massiliensis_AP10.RAST.CDS.6708

121. C180 Fatty Acid Activation, EC 6.2.1.3
   ATP + CoA + octadecanoate (n-C18:0) => AMP + Diphosphate + Stearoyl-CoA (n-C18:0CoA)  (cytosol)
   Genes: Streptomyces_massiliensis_AP10.RAST.CDS.1498 or Streptomyces_massiliensis_AP10.RAST.CDS.4558 or Streptomyces_massiliensis_AP10.RAST.CDS.5871 or Streptomyces_massiliensis_AP10.RAST.CDS.677 or Streptomyces_massiliensis_AP10.RAST.CDS.678 or Streptomyces_massiliensis_AP10.RAST.CDS.6708 or Streptomyces_massiliensis_AP10.RAST.CDS.6942 or Streptomyces_massiliensis_AP10.RAST.CDS.14 or Streptomyces_massiliensis_AP10.RAST.CDS.5086 or Streptomyces_massiliensis_AP10.RAST.CDS.1417 or Streptomyces_massiliensis_AP10.RAST.CDS.1400 or Streptomyces_massiliensis_AP10.RAST.CDS.6714 or Streptomyces_massiliensis_AP10.RAST.CDS.3535

122. C181 Fatty Acid Activation, EC 6.2.1.3
   ATP + CoA + octadecenoate (n-C18:1) => AMP + Octadecenoyl-CoA (n-C18:1CoA) + Diphosphate  (cytosol)
   Genes: Streptomyces_massiliensis_AP10.RAST.CDS.14 or Streptomyces_massiliensis_AP10.RAST.CDS.5086 or Streptomyces_massiliensis_AP10.RAST.CDS.6708 or Streptomyces_massiliensis_AP10.RAST.CDS.6942 or Streptomyces_massiliensis_AP10.RAST.CDS.6714 or Streptomyces_massiliensis_AP10.RAST.CDS.3535 or Streptomyces_massiliensis_AP10.RAST.CDS.1400 or Streptomyces_massiliensis_AP10.RAST.CDS.1417 or Streptomyces_massiliensis_AP10.RAST.CDS.4558 or Streptomyces_massiliensis_AP10.RAST.CDS.1498 or Streptomyces_massiliensis_AP10.RAST.CDS.677 or Streptomyces_massiliensis_AP10.RAST.CDS.678 or Streptomyces_massiliensis_AP10.RAST.CDS.5871

123. fatty-acid--CoA ligase (ANTEISO15), EC 6.2.1.3
   ATP + CoA + Fatty acid (Anteiso-C15:0) <=> fa4coa,Anteiso-C15:0 CoA Anteisopentadecanoyl-CoA + AMP + Diphosphate  (cytosol)
   Genes: Streptomyces_massiliensis_AP10.RAST.CDS.6708 or Streptomyces_massiliensis_AP10.RAST.CDS.6942 or Streptomyces_massiliensis_AP10.RAST.CDS.14 or Streptomyces_massiliensis_AP10.RAST.CDS.5086 or Streptomyces_massiliensis_AP10.RAST.CDS.1417 or Streptomyces_massiliensis_AP10.RAST.CDS.1400 or Streptomyces_massiliensis_AP10.RAST.CDS.6714 or Streptomyces_massiliensis_AP10.RAST.CDS.3535 or Streptomyces_massiliensis_AP10.RAST.CDS.4558 or Streptomyces_massiliensis_AP10.RAST.CDS.1498 or Streptomyces_massiliensis_AP10.RAST.CDS.5871 or Streptomyces_massiliensis_AP10.RAST.CDS.677 or Streptomyces_massiliensis_AP10.RAST.CDS.678

124. fatty-acid--CoA ligase (ANTEISO17), EC 6.2.1.3
   ATP + CoA + Fatty acid (Anteiso-C17:0) <=> fa12coa,Anteiso-C17:0 CoA Anteisoheptadecanoyl-CoA + AMP + Diphosphate  (cytosol)
   Genes: Streptomyces_massiliensis_AP10.RAST.CDS.1498 or Streptomyces_massiliensis_AP10.RAST.CDS.4558 or Streptomyces_massiliensis_AP10.RAST.CDS.5871 or Streptomyces_massiliensis_AP10.RAST.CDS.677 or Streptomyces_massiliensis_AP10.RAST.CDS.678 or Streptomyces_massiliensis_AP10.RAST.CDS.6942 or Streptomyces_massiliensis_AP10.RAST.CDS.6708 or Streptomyces_massiliensis_AP10.RAST.CDS.5086 or Streptomyces_massiliensis_AP10.RAST.CDS.14 or Streptomyces_massiliensis_AP10.RAST.CDS.1400 or Streptomyces_massiliensis_AP10.RAST.CDS.1417 or Streptomyces_massiliensis_AP10.RAST.CDS.6714 or Streptomyces_massiliensis_AP10.RAST.CDS.3535

125. fatty-acid--CoA ligase (ISO14), EC 6.2.1.3
   ATP + CoA + Fatty acid (Iso-C14:0) <=> AMP + fa1coa,Iso-C14:0 CoA Isotetradecanoyl-CoA + Diphosphate  (cytosol)
   Genes: Streptomyces_massiliensis_AP10.RAST.CDS.5871 or Streptomyces_massiliensis_AP10.RAST.CDS.678 or Streptomyces_massiliensis_AP10.RAST.CDS.677 or Streptomyces_massiliensis_AP10.RAST.CDS.4558 or Streptomyces_massiliensis_AP10.RAST.CDS.1498 or Streptomyces_massiliensis_AP10.RAST.CDS.1417 or Streptomyces_massiliensis_AP10.RAST.CDS.1400 or Streptomyces_massiliensis_AP10.RAST.CDS.3535 or Streptomyces_massiliensis_AP10.RAST.CDS.6714 or Streptomyces_massiliensis_AP10.RAST.CDS.6942 or Streptomyces_massiliensis_AP10.RAST.CDS.6708 or Streptomyces_massiliensis_AP10.RAST.CDS.5086 or Streptomyces_massiliensis_AP10.RAST.CDS.14

126. fatty-acid--CoA ligase (ISO15), EC 6.2.1.3
   ATP + CoA + Fatty acid (Iso-C15:0) <=> AMP + fa3coa,Iso-C15:0 CoA Isopentadecanoyl-CoA + Diphosphate  (cytosol)
   Genes: Streptomyces_massiliensis_AP10.RAST.CDS.677 or Streptomyces_massiliensis_AP10.RAST.CDS.678 or Streptomyces_massiliensis_AP10.RAST.CDS.5871 or Streptomyces_massiliensis_AP10.RAST.CDS.1498 or Streptomyces_massiliensis_AP10.RAST.CDS.4558 or Streptomyces_massiliensis_AP10.RAST.CDS.3535 or Streptomyces_massiliensis_AP10.RAST.CDS.6714 or Streptomyces_massiliensis_AP10.RAST.CDS.1417 or Streptomyces_massiliensis_AP10.RAST.CDS.1400 or Streptomyces_massiliensis_AP10.RAST.CDS.5086 or Streptomyces_massiliensis_AP10.RAST.CDS.14 or Streptomyces_massiliensis_AP10.RAST.CDS.6942 or Streptomyces_massiliensis_AP10.RAST.CDS.6708

127. fatty-acid--CoA ligase (ISO16), EC 6.2.1.3
   ATP + CoA + Fatty acid (iso-C16:0) <=> AMP + fa6coa,Iso-C16:0 CoA Isohexadecanoyl-CoA + Diphosphate  (cytosol)
   Genes: Streptomyces_massiliensis_AP10.RAST.CDS.6942 or Streptomyces_massiliensis_AP10.RAST.CDS.6708 or Streptomyces_massiliensis_AP10.RAST.CDS.5086 or Streptomyces_massiliensis_AP10.RAST.CDS.14 or Streptomyces_massiliensis_AP10.RAST.CDS.1400 or Streptomyces_massiliensis_AP10.RAST.CDS.1417 or Streptomyces_massiliensis_AP10.RAST.CDS.6714 or Streptomyces_massiliensis_AP10.RAST.CDS.3535 or Streptomyces_massiliensis_AP10.RAST.CDS.4558 or Streptomyces_massiliensis_AP10.RAST.CDS.1498 or Streptomyces_massiliensis_AP10.RAST.CDS.5871 or Streptomyces_massiliensis_AP10.RAST.CDS.677 or Streptomyces_massiliensis_AP10.RAST.CDS.678

128. fatty-acid--CoA ligase (ISO17), EC 6.2.1.3
   ATP + CoA + Fatty acid (Iso-C17:0) <=> AMP + fa11coa, Iso-C17:0 CoA Isoheptadecanoyl-CoA + Diphosphate  (cytosol)
   Genes: Streptomyces_massiliensis_AP10.RAST.CDS.6708 or Streptomyces_massiliensis_AP10.RAST.CDS.6942 or Streptomyces_massiliensis_AP10.RAST.CDS.14 or Streptomyces_massiliensis_AP10.RAST.CDS.5086 or Streptomyces_massiliensis_AP10.RAST.CDS.1400 or Streptomyces_massiliensis_AP10.RAST.CDS.1417 or Streptomyces_massiliensis_AP10.RAST.CDS.6714 or Streptomyces_massiliensis_AP10.RAST.CDS.3535 or Streptomyces_massiliensis_AP10.RAST.CDS.1498 or Streptomyces_massiliensis_AP10.RAST.CDS.4558 or Streptomyces_massiliensis_AP10.RAST.CDS.5871 or Streptomyces_massiliensis_AP10.RAST.CDS.678 or Streptomyces_massiliensis_AP10.RAST.CDS.677

129. 3-hydroxyacyl-CoA dehydrogenase (acetoacetyl-CoA), EC 1.1.1.35
   Acetoacetyl-CoA + H+ + NADH <=> (S)-3-hydroxybutanoyl-CoA(4-) + NAD+  (cytosol)
   Genes: (Streptomyces_massiliensis_AP10.RAST.CDS.4155 or Streptomyces_massiliensis_AP10.RAST.CDS.4154) and (Streptomyces_massiliensis_AP10.RAST.CDS.3586 or Streptomyces_massiliensis_AP10.RAST.CDS.6455 or Streptomyces_massiliensis_AP10.RAST.CDS.6032 or Streptomyces_massiliensis_AP10.RAST.CDS.2907 or Streptomyces_massiliensis_AP10.RAST.CDS.4155 or Streptomyces_massiliensis_AP10.RAST.CDS.4154 or Streptomyces_massiliensis_AP10.RAST.CDS.4537 or Streptomyces_massiliensis_AP10.RAST.CDS.6431 or Streptomyces_massiliensis_AP10.RAST.CDS.1981 or Streptomyces_massiliensis_AP10.RAST.CDS.1773)

130. 3-hydroxyacyl-CoA dehydratase (3-hydroxybutanoyl-CoA), EC 4.2.1.17
   (S)-3-hydroxybutanoyl-CoA(4-) <=> crotonoyl-CoA(4-) + H2O  (cytosol)
   Genes: Streptomyces_massiliensis_AP10.RAST.CDS.5788 or Streptomyces_massiliensis_AP10.RAST.CDS.4294 or Streptomyces_massiliensis_AP10.RAST.CDS.1546 or Streptomyces_massiliensis_AP10.RAST.CDS.6431 or Streptomyces_massiliensis_AP10.RAST.CDS.4469 or Streptomyces_massiliensis_AP10.RAST.CDS.4139

131. 3-hydroxyacyl-CoA dehydrogenase (3-oxohexanoyl-CoA), EC 1.1.1.35
   3-Oxohexanoyl-CoA + H+ + NADH <=> (S)-3-Hydroxyhexanoyl-CoA + NAD+  (cytosol)
   Genes: (Streptomyces_massiliensis_AP10.RAST.CDS.1981 or Streptomyces_massiliensis_AP10.RAST.CDS.1773 or Streptomyces_massiliensis_AP10.RAST.CDS.4537 or Streptomyces_massiliensis_AP10.RAST.CDS.6431 or Streptomyces_massiliensis_AP10.RAST.CDS.4154 or Streptomyces_massiliensis_AP10.RAST.CDS.3586 or Streptomyces_massiliensis_AP10.RAST.CDS.2907 or Streptomyces_massiliensis_AP10.RAST.CDS.6455 or Streptomyces_massiliensis_AP10.RAST.CDS.6032 or Streptomyces_massiliensis_AP10.RAST.CDS.4155) and (Streptomyces_massiliensis_AP10.RAST.CDS.4155 or Streptomyces_massiliensis_AP10.RAST.CDS.4154)

132. 3-hydroxyacyl-CoA dehydrogenase (3-oxooctanoyl-CoA), EC 1.1.1.35
   3-Oxooctanoyl-CoA + H+ + NADH <=> (S)-3-Hydroxyoctanoyl-CoA + NAD+  (cytosol)
   Genes: (Streptomyces_massiliensis_AP10.RAST.CDS.4154 or Streptomyces_massiliensis_AP10.RAST.CDS.3586 or Streptomyces_massiliensis_AP10.RAST.CDS.6032 or Streptomyces_massiliensis_AP10.RAST.CDS.6455 or Streptomyces_massiliensis_AP10.RAST.CDS.2907 or Streptomyces_massiliensis_AP10.RAST.CDS.4155 or Streptomyces_massiliensis_AP10.RAST.CDS.1773 or Streptomyces_massiliensis_AP10.RAST.CDS.1981 or Streptomyces_massiliensis_AP10.RAST.CDS.4537 or Streptomyces_massiliensis_AP10.RAST.CDS.6431) and (Streptomyces_massiliensis_AP10.RAST.CDS.4154 or Streptomyces_massiliensis_AP10.RAST.CDS.4155)

133. 3-hydroxyacyl-CoA dehydratase (3-hydroxyoctanoyl-CoA), EC 4.2.1.17
   (S)-3-Hydroxyoctanoyl-CoA <=> H2O + trans-Oct-2-enoyl-CoA  (cytosol)
   Genes: Streptomyces_massiliensis_AP10.RAST.CDS.4139 or Streptomyces_massiliensis_AP10.RAST.CDS.4469 or Streptomyces_massiliensis_AP10.RAST.CDS.6431 or Streptomyces_massiliensis_AP10.RAST.CDS.1546 or Streptomyces_massiliensis_AP10.RAST.CDS.4294 or Streptomyces_massiliensis_AP10.RAST.CDS.5788

134. 3-hydroxyacyl-CoA dehydrogenase (3-oxodecanoyl-CoA), EC 1.1.1.35
   3-Oxodecanoyl-CoA + H+ + NADH <=> (S)-3-Hydroxydecanoyl-CoA + NAD+  (cytosol)
   Genes: (Streptomyces_massiliensis_AP10.RAST.CDS.6431 or Streptomyces_massiliensis_AP10.RAST.CDS.4537 or Streptomyces_massiliensis_AP10.RAST.CDS.1981 or Streptomyces_massiliensis_AP10.RAST.CDS.1773 or Streptomyces_massiliensis_AP10.RAST.CDS.6455 or Streptomyces_massiliensis_AP10.RAST.CDS.2907 or Streptomyces_massiliensis_AP10.RAST.CDS.6032 or Streptomyces_massiliensis_AP10.RAST.CDS.4155 or Streptomyces_massiliensis_AP10.RAST.CDS.3586 or Streptomyces_massiliensis_AP10.RAST.CDS.4154) and (Streptomyces_massiliensis_AP10.RAST.CDS.4155 or Streptomyces_massiliensis_AP10.RAST.CDS.4154)

135. 3-hydroxyacyl-CoA dehydratase (3-hydroxydecanoyl-CoA), EC 4.2.1.17
   (S)-3-Hydroxydecanoyl-CoA <=> trans-Dec-2-enoyl-CoA + H2O  (cytosol)
   Genes: Streptomyces_massiliensis_AP10.RAST.CDS.1546 or Streptomyces_massiliensis_AP10.RAST.CDS.4294 or Streptomyces_massiliensis_AP10.RAST.CDS.5788 or Streptomyces_massiliensis_AP10.RAST.CDS.6431 or Streptomyces_massiliensis_AP10.RAST.CDS.4139 or Streptomyces_massiliensis_AP10.RAST.CDS.4469

136. 3-hydroxyacyl-CoA dehydrogenase (3-oxododecanoyl-CoA), EC 1.1.1.35
   3-Oxododecanoyl-CoA + H+ + NADH <=> (S)-3-Hydroxydodecanoyl-CoA + NAD+  (cytosol)
   Genes: (Streptomyces_massiliensis_AP10.RAST.CDS.4155 or Streptomyces_massiliensis_AP10.RAST.CDS.6455 or Streptomyces_massiliensis_AP10.RAST.CDS.6032 or Streptomyces_massiliensis_AP10.RAST.CDS.2907 or Streptomyces_massiliensis_AP10.RAST.CDS.3586 or Streptomyces_massiliensis_AP10.RAST.CDS.4154 or Streptomyces_massiliensis_AP10.RAST.CDS.6431 or Streptomyces_massiliensis_AP10.RAST.CDS.4537 or Streptomyces_massiliensis_AP10.RAST.CDS.1773 or Streptomyces_massiliensis_AP10.RAST.CDS.1981) and (Streptomyces_massiliensis_AP10.RAST.CDS.4155 or Streptomyces_massiliensis_AP10.RAST.CDS.4154)

137. 3-hydroxyacyl-CoA dehydratase (3-hydroxydodecanoyl-CoA), EC 4.2.1.17
   (S)-3-Hydroxydodecanoyl-CoA <=> trans-Dodec-2-enoyl-CoA + H2O  (cytosol)
   Genes: Streptomyces_massiliensis_AP10.RAST.CDS.4469 or Streptomyces_massiliensis_AP10.RAST.CDS.4139 or Streptomyces_massiliensis_AP10.RAST.CDS.6431 or Streptomyces_massiliensis_AP10.RAST.CDS.4294 or Streptomyces_massiliensis_AP10.RAST.CDS.1546 or Streptomyces_massiliensis_AP10.RAST.CDS.5788

138. 3-hydroxyacyl-CoA dehydrogenase (3-oxotetradecanoyl-CoA), EC 1.1.1.35
   3-Oxotetradecanoyl-CoA + H+ + NADH <=> (S)-3-Hydroxytetradecanoyl-CoA + NAD+  (cytosol)
   Genes: (Streptomyces_massiliensis_AP10.RAST.CDS.4154 or Streptomyces_massiliensis_AP10.RAST.CDS.4155) and (Streptomyces_massiliensis_AP10.RAST.CDS.6431 or Streptomyces_massiliensis_AP10.RAST.CDS.4537 or Streptomyces_massiliensis_AP10.RAST.CDS.1981 or Streptomyces_massiliensis_AP10.RAST.CDS.1773 or Streptomyces_massiliensis_AP10.RAST.CDS.6455 or Streptomyces_massiliensis_AP10.RAST.CDS.2907 or Streptomyces_massiliensis_AP10.RAST.CDS.6032 or Streptomyces_massiliensis_AP10.RAST.CDS.4155 or Streptomyces_massiliensis_AP10.RAST.CDS.3586 or Streptomyces_massiliensis_AP10.RAST.CDS.4154)

139. 3-hydroxyacyl-CoA dehydratase (3-hydroxytetradecanoyl-CoA), EC 4.2.1.17
   (S)-3-Hydroxytetradecanoyl-CoA <=> H2O + trans-Tetradec-2-enoyl-CoA  (cytosol)
   Genes: Streptomyces_massiliensis_AP10.RAST.CDS.1546 or Streptomyces_massiliensis_AP10.RAST.CDS.4294 or Streptomyces_massiliensis_AP10.RAST.CDS.5788 or Streptomyces_massiliensis_AP10.RAST.CDS.4469 or Streptomyces_massiliensis_AP10.RAST.CDS.4139 or Streptomyces_massiliensis_AP10.RAST.CDS.6431

140. 3-hydroxyacyl-CoA dehydrogenase (3-oxohexadecanoyl-CoA), EC 1.1.1.35
   3-oxopalmitoyl-CoA(4-) + H+ + NADH <=> (S)-3-Hydroxyhexadecanoyl-CoA + NAD+  (cytosol)
   Genes: (Streptomyces_massiliensis_AP10.RAST.CDS.4155 or Streptomyces_massiliensis_AP10.RAST.CDS.4154) and (Streptomyces_massiliensis_AP10.RAST.CDS.4154 or Streptomyces_massiliensis_AP10.RAST.CDS.3586 or Streptomyces_massiliensis_AP10.RAST.CDS.6455 or Streptomyces_massiliensis_AP10.RAST.CDS.2907 or Streptomyces_massiliensis_AP10.RAST.CDS.6032 or Streptomyces_massiliensis_AP10.RAST.CDS.4155 or Streptomyces_massiliensis_AP10.RAST.CDS.1981 or Streptomyces_massiliensis_AP10.RAST.CDS.1773 or Streptomyces_massiliensis_AP10.RAST.CDS.4537 or Streptomyces_massiliensis_AP10.RAST.CDS.6431)

141. 3-hydroxyacyl-CoA dehydratase (3-hydroxyhexadecanoyl-CoA), EC 4.2.1.17
   (S)-3-Hydroxyhexadecanoyl-CoA <=> H2O + trans-Hexadec-2-enoyl-CoA  (cytosol)
   Genes: Streptomyces_massiliensis_AP10.RAST.CDS.6431 or Streptomyces_massiliensis_AP10.RAST.CDS.4139 or Streptomyces_massiliensis_AP10.RAST.CDS.4469 or Streptomyces_massiliensis_AP10.RAST.CDS.1546 or Streptomyces_massiliensis_AP10.RAST.CDS.4294 or Streptomyces_massiliensis_AP10.RAST.CDS.5788

142. 3-hydroxyadipyl-CoA dehydrogenase (NADH), EC 1.1.1.35
   (3S)-3-Hydroxyadipyl-CoA + NAD+ => H+ + NADH + 3-Oxoadipyl-CoA  (cytosol)
   Genes: (Streptomyces_massiliensis_AP10.RAST.CDS.6431 or Streptomyces_massiliensis_AP10.RAST.CDS.4537 or Streptomyces_massiliensis_AP10.RAST.CDS.1981 or Streptomyces_massiliensis_AP10.RAST.CDS.1773 or Streptomyces_massiliensis_AP10.RAST.CDS.2907 or Streptomyces_massiliensis_AP10.RAST.CDS.6455 or Streptomyces_massiliensis_AP10.RAST.CDS.6032 or Streptomyces_massiliensis_AP10.RAST.CDS.4155 or Streptomyces_massiliensis_AP10.RAST.CDS.3586 or Streptomyces_massiliensis_AP10.RAST.CDS.4154) and (Streptomyces_massiliensis_AP10.RAST.CDS.4154 or Streptomyces_massiliensis_AP10.RAST.CDS.4155)

143. beta-ketoacyl-ACP synthase, EC 2.3.1.41
   Acetyl-ACP + H+ + Malonyl-[acyl-carrier protein] => acyl carrier protein + Acetoacetyl-ACP + CO2  (cytosol)
   Genes: (Streptomyces_massiliensis_AP10.RAST.CDS.4523 or Streptomyces_massiliensis_AP10.RAST.CDS.7219 or Streptomyces_massiliensis_AP10.RAST.CDS.6797 or Streptomyces_massiliensis_AP10.RAST.CDS.1356 or Streptomyces_massiliensis_AP10.RAST.CDS.6329) and (Streptomyces_massiliensis_AP10.RAST.CDS.4538 or Streptomyces_massiliensis_AP10.RAST.CDS.6327 or Streptomyces_massiliensis_AP10.RAST.CDS.6330 or Streptomyces_massiliensis_AP10.RAST.CDS.6031 or Streptomyces_massiliensis_AP10.RAST.CDS.1907 or Streptomyces_massiliensis_AP10.RAST.CDS.1898)

144. 3-oxoacyl-[acyl-carrier-protein] reductase (n-C4:0), EC 1.1.1.100
   Acetoacetyl-ACP + H+ + NADPH <=> (3R)-3-Hydroxyacyl-[acyl-carrier protein] + NADP+  (cytosol)
   Genes: Streptomyces_massiliensis_AP10.RAST.CDS.89 or Streptomyces_massiliensis_AP10.RAST.CDS.6909 or Streptomyces_massiliensis_AP10.RAST.CDS.2472 or Streptomyces_massiliensis_AP10.RAST.CDS.6343 or Streptomyces_massiliensis_AP10.RAST.CDS.3639 or Streptomyces_massiliensis_AP10.RAST.CDS.4329 or Streptomyces_massiliensis_AP10.RAST.CDS.1696 or Streptomyces_massiliensis_AP10.RAST.CDS.4407 or Streptomyces_massiliensis_AP10.RAST.CDS.6468 or Streptomyces_massiliensis_AP10.RAST.CDS.2946 or Streptomyces_massiliensis_AP10.RAST.CDS.2155 or Streptomyces_massiliensis_AP10.RAST.CDS.2708 or Streptomyces_massiliensis_AP10.RAST.CDS.6362 or Streptomyces_massiliensis_AP10.RAST.CDS.6363 or Streptomyces_massiliensis_AP10.RAST.CDS.6348 or Streptomyces_massiliensis_AP10.RAST.CDS.2823 or Streptomyces_massiliensis_AP10.RAST.CDS.5622 or Streptomyces_massiliensis_AP10.RAST.CDS.4406 or Streptomyces_massiliensis_AP10.RAST.CDS.375 or Streptomyces_massiliensis_AP10.RAST.CDS.6686 or Streptomyces_massiliensis_AP10.RAST.CDS.3539 or Streptomyces_massiliensis_AP10.RAST.CDS.820 or Streptomyces_massiliensis_AP10.RAST.CDS.3640 or Streptomyces_massiliensis_AP10.RAST.CDS.3761